AGORA2 Bacteroides stercoris ERR2230094: Aminosugar metabolism
Organism: Bacteroides stercoris ERR2230094
16 reactions and 23 genes.

1. N-Acetylglucosamine-6-Phosphate Deacetylase, EC 3.5.1.25
   N-acetyl-D-glucosamine 6-phosphate(2-) + H2O => Acetate + D-Glucosamine 6-phosphate  (cytosol)
   Genes: ERR2230094.contigs.RAST.CDS.1400 or ERR2230094.contigs.RAST.CDS.1466

2. Glucosamine-6-Phosphate Deaminase, EC 3.5.99.6
   D-Glucosamine 6-phosphate + H2O => D-Fructose 6-phosphate + Ammonium  (cytosol)
   Genes: ERR2230094.contigs.RAST.CDS.1399 or ERR2230094.contigs.RAST.CDS.2756

3. Glutamine-Fructose-6-Phosphate Transaminase, EC 2.6.1.16
   D-Fructose 6-phosphate + L-glutamine => D-Glucosamine 6-phosphate + L-glutamate  (cytosol)

4. Hexosaminidase, EC 3.2.1.52
   N,N-diacetylchitobiose + H2O <=> 2 N-acetyl-D-glucosamine  (cytosol)
   Genes: ERR2230094.contigs.RAST.CDS.2786 or ERR2230094.contigs.RAST.CDS.3318 or ERR2230094.contigs.RAST.CDS.3187 or ERR2230094.contigs.RAST.CDS.2787 or ERR2230094.contigs.RAST.CDS.2590 or ERR2230094.contigs.RAST.CDS.1810 or ERR2230094.contigs.RAST.CDS.892 or ERR2230094.contigs.RAST.CDS.2941

5. N-Acetylglucosamine 2-Epimerase, EC 5.1.3.8
   N-acetyl-D-glucosamine <=> N-acetyl-D-mannosamine  (cytosol)
   Genes: ERR2230094.contigs.RAST.CDS.2785

6. N-acetylneuraminate synthase, EC 2.5.1.56, 4.1.3.19
   N-acetyl-D-mannosamine + H2O + Phosphoenolpyruvate => N-acetylneuraminate + phosphate  (cytosol)
   Genes: ERR2230094.contigs.RAST.CDS.2406

7. UDP-N-acetyl-D-glucosamine 2-epimerase (Hydrolysis), EC 3.2.1.183, 5.1.3.14, 5.1.3.7
   H2O + UDP-N-acetyl-alpha-D-glucosamine(2-) <=> N-acetyl-D-mannosamine + H+ + UDP  (cytosol)
   Genes: ERR2230094.contigs.RAST.CDS.3062 or ERR2230094.contigs.RAST.CDS.1163

8. Hexokinase (D-Glucosamine:ATP), EC 2.7.1.1, 2.7.1.8
   ATP + D-Glucosamine => ADP + D-Glucosamine 6-phosphate + H+  (cytosol)

9. UDP-N-Acetylglucosamine Diphosphorylase, EC 2.7.7.23
   N-Acetyl-D-glucosamine 1-phosphate + H+ + UTP => Diphosphate + UDP-N-acetyl-alpha-D-glucosamine(2-)  (cytosol)

10. UDP-N-acetylglucosamine 2-epimerase, EC 5.1.3.14
   UDP-N-acetyl-alpha-D-glucosamine(2-) <=> UDP-N-acetyl-D-mannosamine  (cytosol)
   Genes: ERR2230094.contigs.RAST.CDS.1163 or ERR2230094.contigs.RAST.CDS.3062

11. beta-1,4-N-acetylmannosaminyltransferase, EC 2.4.1.187
   UDP-N-acetyl-D-mannosamine + Undecaprenyl diphospho N-acetyl-glucosamine <=> N-Acetyl-beta-D-mannosaminyl-1,4-N-acetyl-D- glucosaminyldiphosphoundecaprenol + H+ + UDP  (cytosol)
   Genes: ERR2230094.contigs.RAST.CDS.1723

12. UDP-N-acetyl-D-mannosamine oxidoreductase, EC 1.1.1.336
   H2O + 2 NAD+ + UDP-N-acetyl-D-mannosamine => 3 H+ + 2 NADH + UDP-N-acetyl-D-mannosaminouronate  (cytosol)
   Genes: ERR2230094.contigs.RAST.CDS.3070

13. UDP-N-Acetylglucosamine 4-Epimerase, EC 5.1.3.7
   UDP-N-acetyl-alpha-D-glucosamine(2-) <=> UDP-N-acetyl-D-galactosamine(2-)  (cytosol)
   Genes: ERR2230094.contigs.RAST.CDS.3234

14. UDP-N-acetylglucosamine acyltransferase, EC 2.3.1.129
   (R)-3-Hydroxytetradecanoyl-[acyl-carrier protein] + UDP-N-acetyl-alpha-D-glucosamine(2-) <=> acyl carrier protein + UDP-3-O-(3-hydroxytetradecanoyl)-N-acetylglucosamine  (cytosol)
   Genes: ERR2230094.contigs.RAST.CDS.3415 or ERR2230094.contigs.RAST.CDS.2974

15. UDP-N-acetylglucosamine 1-carboxyvinyltransferase (EC 2.5.1.7)
   Phosphoenolpyruvate + UDP-N-acetyl-alpha-D-glucosamine(2-) <=> phosphate + UDP-N-acetyl-3-O-(1-carboxyvinyl)-D-glucosamine  (cytosol)
   Genes: ERR2230094.contigs.RAST.CDS.2603

16. UDPgalactopyranose mutase, EC 5.4.99.9
   UDP-D-galactose(2-) => UDP-D-galacto-1,4-furanose  (cytosol)
   Genes: ERR2230094.contigs.RAST.CDS.3386

Genes: ERR2230094.contigs.RAST.CDS.2785, ERR2230094.contigs.RAST.CDS.2406, ERR2230094.contigs.RAST.CDS.1400, ERR2230094.contigs.RAST.CDS.1466, ERR2230094.contigs.RAST.CDS.2786, ERR2230094.contigs.RAST.CDS.3318, ERR2230094.contigs.RAST.CDS.3187, ERR2230094.contigs.RAST.CDS.2787, ERR2230094.contigs.RAST.CDS.2590, ERR2230094.contigs.RAST.CDS.1810, ERR2230094.contigs.RAST.CDS.892, ERR2230094.contigs.RAST.CDS.2941, ERR2230094.contigs.RAST.CDS.1399, ERR2230094.contigs.RAST.CDS.2756, ERR2230094.contigs.RAST.CDS.1723, ERR2230094.contigs.RAST.CDS.3070, ERR2230094.contigs.RAST.CDS.1163, ERR2230094.contigs.RAST.CDS.3062, ERR2230094.contigs.RAST.CDS.3234, ERR2230094.contigs.RAST.CDS.3415, ERR2230094.contigs.RAST.CDS.2974, ERR2230094.contigs.RAST.CDS.2603, ERR2230094.contigs.RAST.CDS.3386